A KEGG organism pathway
Organism: Bifidobacterium aquikefiricola (Prokaryotes > Bacteria > Actinomycetota > Bifidobacterium)
Genes are placed on KEGG's reference pathway by orthology. The organism may not use every step.
Only part of this genome's gene assignments is listed here.

Interactions and regulation (reference wiring, genes placed by orthology):
  Orthophosphate is linked to the complex of pstA + pstC + pstS (relation type not given).
  Spermidine/Putrescine is linked to the complex of QN215_01645 [potB] + QN215_01635 [potD] (relation type not given).
  L-Glutamate is linked to QN215_06565 [gluC] (relation type not given).
  Maltose/Maltodextrin is linked to ugpC (relation type not given).
  Betaine/Choline/L-Proline is linked to QN215_08340 [opuC] (relation type not given).
  Galactose oligosaccharide/Cyclomaltodextrin/Maltodextrin is linked to the complex of ugpC + QN215_09990 [cycB] (relation type not given).
  L-Valine/L-Leucine/L-Isoleucine is linked to QN215_00180 [livK] (relation type not given).
  Melibiose/Raffinose/Isomaltotriose is linked to ugpC (relation type not given).
  Mannitol/D-Sorbitol is linked to ugpC (relation type not given).
  Sucrose/Maltose/alpha,alpha-Trehalose is linked to ugpC (relation type not given).
  Oligopeptide is linked to QN215_05895 [oppC] (relation type not given).
  Glutathione is linked to QN215_01500 [gsiA] (relation type not given).
  Cellobiose is linked to ugpC (relation type not given).
  alpha-1,5-L-Arabinobiose/alpha-1,5-L-Arabinotriose/alpha-1,5-L-Arabinotetraose is linked to ugpC (relation type not given).
  Chitobiose is linked to ugpC (relation type not given).
  Coelichelin/Fe-enterobactin is linked to the complex of QN215_00045 [fagD] + QN215_00035 [fepG] (relation type not given).
  D-Glucose/D-Mannose is linked to ugpC (relation type not given).
  AI-2/D-Ribose/D-Xylose is linked to QN215_08270 [rbsB] (relation type not given).
  Biotin is linked to QN215_07925 [bioY] (relation type not given).
  Biotin is linked to QN215_07925 [bioY] (relation type not given).

Genes:
  QN215_00180: ABC transporter substrate-binding protein [K01999]
  pstC (QN215_02575): phosphate transport system permease protein [K02037]
  pstA (QN215_02580): phosphate transport system permease protein [K02038]
  pstS (QN215_02570): phosphate transport system substrate-binding protein [K02040]
  QN215_07925: biotin transporter BioY [K03523]
  QN215_08340: ABC transporter substrate-binding protein [K05845]
  rbsD (QN215_09045): D-ribose pyranase [K06726; EC 5.4.99.62]
  ftsX (QN215_03570): cell division transport system permease protein [K09811]
  QN215_06565: amino acid ABC transporter permease [K10006]
  ugpC (QN215_01125): multiple sugar transport system ATP-binding protein [K10112; EC 7.5.2.-]
  QN215_08270: substrate-binding domain-containing protein [K10439]
  QN215_01635: spermidine/putrescine ABC transporter substrate-binding protein [K11069]
  QN215_01645: ABC transporter permease [K11071]
  QN215_01500: ABC transporter ATP-binding protein [K13892]
  QN215_05895: ABC transporter permease [K15582]
  QN215_09990: extracellular solute-binding protein [K15770]
  cydC (QN215_06140): ATP-binding cassette, subfamily C, bacterial CydC [K16012]
  cydD (QN215_06145): ATP-binding cassette, subfamily C, bacterial CydD [K16013]
  QN215_01895: ABC transporter ATP-binding protein [K18889]
  QN215_01900: ABC transporter ATP-binding protein [K18890]
  QN215_00035: iron chelate uptake ABC transporter family permease subunit [K23187]
  QN215_00045: iron-siderophore ABC transporter substrate-binding protein [K25286]

This pathway is ABC transporters - Bifidobacterium aquikefiricola.
KEGG pathway baqk02010
Class: Environmental Information Processing > Membrane transport

The ATP-binding cassette (ABC) transporters form one of the largest known protein families, and are widespread in bacteria, archaea, and eukaryotes. They couple ATP hydrolysis to active transport of a wide variety of substrates such as ions, sugars, lipids, sterols, peptides, proteins, and drugs. The structure of a prokaryotic ABC transporter usually consists of three components; typically two integral membrane proteins each having six transmembrane segments, two peripheral proteins that bind and hydrolyze ATP, and a periplasmic (or lipoprotein) substrate-binding protein. Many of the genes for the three components form operons as in fact observed in many bacterial and archaeal genomes. On the other hand, in a typical eukaryotic ABC transporter, the membrane spanning protein and the ATP-binding protein are fused, forming a multi-domain protein with the membrane-spanning domain (MSD) and the nucleotide-binding domain (NBD).
